Organism: Pan troglodytes

Receptors in cell-cell communication lists:
- ACVR1: listed by ConnectomeDB2025; inferred from the human pair; PMID 29376829
- ACVRL1: listed by ConnectomeDB2025; inferred from the human pair; PMID 10187774
- ENG: listed by ConnectomeDB2025; inferred from the human pair; PMID 9872992
- ITGA8: listed by ConnectomeDB2025; inferred from the human pair; PMID 12415008
- ITGAV: listed by ConnectomeDB2025; inferred from the human pair; PMID 11821050, 25383667
- ITGB1: listed by ConnectomeDB2025; inferred from the human pair; PMID 12415008
- ITGB6: listed by ConnectomeDB2025; inferred from the human pair; PMID 11821050, 25383667
- TGFBR1: listed by ConnectomeDB2025; inferred from the human pair; PMID 11850637
- TGFBR2: listed by ConnectomeDB2025; inferred from the human pair; PMID 11850637, 12729750
- TGFBR3: listed by ConnectomeDB2025; inferred from the human pair; PMID 19842711

Ligand: TGFB3